Nitrate reduction (assimilation) in Pandoraea aquatica

Class: Nitrogen metabolism. Proteins placed by automatic annotation (unreviewed entries).

Other members. Genes: PAQ31011_02884 (A0A5E4VT54)
